One subsystem of EMBL GEMs Gilvimarinus agarilyticus JEA5, a genome-scale metabolic model of Gilvimarinus agarilyticus JEA5: 14 reactions and 13 genes.
The model file names no subsystems; reactions are grouped by the subsystem or pathway that their identifiers have in BiGG, VMH, KEGG or MetaCyc, so a group may be only a fragment of its pathway.

reaction | equation | compartment | EC | gene rule | PMID
Glucose 6-phosphate dehydrogenase | D-Glucose 6-phosphate + Nicotinamide adenine dinucleotide phosphate ⇌ 6-phospho-D-glucono-1,5-lactone + H+ + Nicotinamide adenine dinucleotide phosphate - reduced | cytosol | 1.1.1.49 | WP_041523091.1 | -
6-phosphogluconolactonase | 6-phospho-D-glucono-1,5-lactone + H2O → 6-Phospho-D-gluconate + H+ | cytosol | 3.1.1.31 | WP_041523092.1 | -
6-phosphogluconate dehydratase | 6-Phospho-D-gluconate → 2-Dehydro-3-deoxy-D-gluconate 6-phosphate + H2O | cytosol | 4.2.1.12 | WP_041523090.1 | -
2-dehydro-3-deoxy-phosphogluconate aldolase | 2-Dehydro-3-deoxy-D-gluconate 6-phosphate → Glyceraldehyde 3-phosphate + Pyruvate | cytosol | 4.1.2.55 | WP_041522691.1 or WP_041523093.1 | -
Transaldolase | Glyceraldehyde 3-phosphate + Sedoheptulose 7-phosphate ⇌ D-Erythrose 4-phosphate + D-Fructose 6-phosphate | cytosol | 2.2.1.2 | WP_041523790.1 | -
Sedoheptulose 1,7-bisphosphate D-glyceraldehyde-3-phosphate-lyase | Sedoheptulose 1,7-bisphosphate ⇌ Dihydroxyacetone phosphate + D-Erythrose 4-phosphate | cytosol | 4.1.2.13 | WP_041524021.1 | -
Transketolase | D-Erythrose 4-phosphate + D-Xylulose 5-phosphate ⇌ D-Fructose 6-phosphate + Glyceraldehyde 3-phosphate | cytosol | 2.2.1.1 | WP_041521786.1 | -
Transketolase | Alpha-D-Ribose 5-phosphate + D-Xylulose 5-phosphate ⇌ Glyceraldehyde 3-phosphate + Sedoheptulose 7-phosphate | cytosol | 2.2.1.1 | WP_041521786.1 | -
Phosphofructokinase (s7p) | ATP + Sedoheptulose 7-phosphate → ADP + H+ + Sedoheptulose 1,7-bisphosphate | cytosol | 2.7.1.11 | WP_041522768.1 | -
Phosphogluconate dehydrogenase | 6-Phospho-D-gluconate + Nicotinamide adenine dinucleotide phosphate → CO2 + Nicotinamide adenine dinucleotide phosphate - reduced + D-Ribulose 5-phosphate | cytosol | 1.1.1.44 | WP_041524174.1 | -
Ribulose 5-phosphate 3-epimerase | D-Ribulose 5-phosphate ⇌ D-Xylulose 5-phosphate | cytosol | 5.1.3.1 | WP_041523953.1 | -
Ribose-5-phosphate isomerase | Alpha-D-Ribose 5-phosphate ⇌ D-Ribulose 5-phosphate | cytosol | 5.3.1.6 | WP_041521761.1 | -
Glucose 6 phosphate isomerase | D-Glucose 6-phosphate ⇌ Beta D glucose 6 phosphate | cytosol | 5.3.1.9 | WP_041523089.1 | -
Beta-D-Glucose-6-phosphate NADP+ 1-oxoreductase | Nicotinamide adenine dinucleotide phosphate + Beta D glucose 6 phosphate → 6-phospho-D-glucono-1,5-lactone + H+ + Nicotinamide adenine dinucleotide phosphate - reduced | cytosol | 1.1.1.49 | WP_041523091.1 | -

Genes: WP_041522691.1, WP_041523093.1, WP_041523090.1, WP_041524021.1, WP_041523091.1, WP_041523089.1, WP_041524174.1, WP_041522768.1, WP_041523092.1, WP_041523953.1, WP_041521761.1, WP_041523790.1, WP_041521786.1

Subsystem: Pentose phosphate pathway